Protein biosynthesis > ribosome biogenesis > rRNA biosynthesis > rRNA processing factor (APUM23)
Lupinus albus, MapMan bin assignment (PLAZA 5.0)

Identifier: 17.1.1.3
Parent bin: Protein biosynthesis > ribosome biogenesis > rRNA biosynthesis

Genes assigned to this bin (1):
- Lalb_Chr15g0076691
